Dafachronic acid biosynthesis in Cyphomyrmex costatus

Class: Steroid hormone biosynthesis. Proteins placed by automatic annotation (unreviewed entries).

Member: cholesterol 7-desaturase (EC 1.14.19.21). Genes: ALC62_14246 (A0A151I912)
  cholesterol + NADPH + O2 + H(+) = 7-dehydrocholesterol + NADP(+) + 2 H2O [RHEA:45024]
  cholesterol + NADH + O2 + H(+) = 7-dehydrocholesterol + NAD(+) + 2 H2O [RHEA:51644]
Member: cholesterol 7-desaturase (EC 1.14.19.21). Genes: ALC62_15217 (A0A151I7I5), ALC62_15216 (A0A151I7M1)
  cholesterol + NADH + O2 + H(+) = 7-dehydrocholesterol + NAD(+) + 2 H2O [RHEA:51644]
  cholesterol + NADPH + O2 + H(+) = 7-dehydrocholesterol + NADP(+) + 2 H2O [RHEA:45024]
